Cell cycle organisation > DNA replication > maturation > ribonuclease H2 complex > subunit B
Selaginella moellendorffii, MapMan bin assignment (PLAZA 5.0)

Identifier: 13.2.4.1.2
Parent bin: Cell cycle organisation > DNA replication > maturation > ribonuclease H2 complex

Genes assigned to this bin (1):
- SMO115G0061
